Organism: Spongiivirga citrea. Proteins placed by automatic annotation (unreviewed entries).

Other members. Genes: GWK10_17025 (A0A6M0CYT4)

Pathway: UDP-alpha-D-xylose biosynthesis (nucleotide-sugar biosynthesis) in Spongiivirga citrea.
